Organism: Acinetobacter ursingii ANC 3649. Proteins placed by automatic annotation (unreviewed entries).

Other members. Genes: F942_02403 (N9C0G2)

Pathway: nitrate reduction (assimilation) (nitrogen metabolism) in Acinetobacter ursingii ANC 3649.
